Organism: Phyllostachys edulis
Source: MapMan bin assignment (PLAZA 5.0)

Genes assigned to this bin (2):
- PH02Gene13460
- PH02Gene23390

MapMan bin: Photosynthesis > photophosphorylation > photosystem I > PS-I complex > component PsaF
Identifier: 1.1.4.2.6
Parent bin: Photosynthesis > photophosphorylation > photosystem I > PS-I complex
